Nucleotide metabolism > pyrimidines > salvage pathway > uridine/cytidine kinase (UCK)
Populus trichocarpa, MapMan bin assignment (PLAZA 5.0)

Identifier: 6.2.2.1
Parent bin: Nucleotide metabolism > pyrimidines > salvage pathway

Genes assigned to this bin (5):
- LOC7471698 (uridine kinase-like protein 3)
- LOC18107227 (uridine/cytidine kinase UKL1, chloroplastic)
- LOC7461316 (uridine kinase-like protein 5)
- LOC18103532 (uridine kinase-like protein 3)
- LOC7467715 (uridine/cytidine kinase UKL1, chloroplastic)
